Pathway: Phenylalanine metabolism - Hyalella azteca
KEGG pathway hazt00360
Organism: Hyalella azteca (Eukaryotes > Animals > other Arthropods > Crustaceans)
Derived from the reference map by orthology, which does not show that the pathway is active here.
Class: Metabolism > Amino acid metabolism

Reactions:
  Phenylpyruvate <=> L-Phenylalanine. L-Phenylalanine + 2-Oxoglutarate <=> Phenylpyruvate + L-Glutamate (R00694, EC 2.6.1.1, 2.6.1.5). Catalysed by tyrosine aminotransferase: 108674260; aspartate aminotransferase, cytoplasmic: Got1 (108669435); aspartate aminotransferase, mitochondrial: Got2 (108671325).
  Phenylpyruvate => 2-Hydroxyphenylacetate. Phenylpyruvate + Oxygen <=> 2-Hydroxyphenylacetate + CO2 (R01372, EC 1.13.11.27). Catalysed by 4-hydroxyphenylpyruvate dioxygenase: 108671673.
  Phenylacetaldehyde <=> Phenylacetic acid. Phenylacetaldehyde + NAD+ + H2O <=> Phenylacetic acid + NADH + H+ (R02536, EC 1.2.1.5). Catalysed by aldehyde dehydrogenase (NAD(P)+): Aldh-III (108674125).
  Phenylacetaldehyde <=> Phenylacetic acid. Phenylacetaldehyde + NADP+ + H2O <=> Phenylacetic acid + NADPH + H+ (R02537, EC 1.2.1.5). Catalysed by aldehyde dehydrogenase (NAD(P)+): Aldh-III.
  Phenylpyruvate <=> 2-Hydroxy-3-phenylpropenoate (R01378, EC 5.3.2.1). Catalysed by phenylpyruvate tautomerase: 108670939.
  L-Phenylalanine => Phenethylamine. L-Phenylalanine <=> Phenethylamine + CO2 (R00699, EC 4.1.1.28). Catalysed by aromatic-L-amino-acid/L-tryptophan decarboxylase: 108664358, 108674168, 108682237.
  Phenethylamine <=> Phenylacetaldehyde. Phenethylamine + Oxygen + H2O <=> Phenylacetaldehyde + Ammonia + Hydrogen peroxide (R02613, EC 1.4.3.4). Catalysed by monoamine oxidase: shps (108676653).
  L-Phenylalanine => L-Tyrosine. Tetrahydrobiopterin + L-Phenylalanine + Oxygen <=> Dihydrobiopterin + L-Tyrosine + H2O (R01795, EC 1.14.16.1). Catalysed by phenylalanine-4-hydroxylase: 108664871.
